Organism: Citrobacter telavivensis. Proteins placed by automatic annotation (unreviewed entries).

Member: propionate kinase (EC 2.7.2.15). Genes: pduW (GBB84_23700, A0A6L5EEI9)
  propanoate + ATP = propanoyl phosphate + ADP [RHEA:23148]
Member: phosphate propanoyltransferase (EC 2.3.1.222). Genes: pduL (GBB84_23750, A0A6L5EEJ8)
  propanoyl-CoA + phosphate = propanoyl phosphate + CoA [RHEA:28046]
Other members. Genes: eutK (GBB84_16535, A0A6L5EAN2), eutM (GBB84_16585, A0A6L5EAN9), eutS (GBB84_16610, A0A6L5EAS6), eutL (GBB84_16540, A0A6L5ED78), pduT (GBB84_23715, A0A6L5EEK0), pduB (GBB84_23790, A0A6L5EEK1), pduU (GBB84_23710, A0A6L5EFC6), pduJ (GBB84_23760, A0A6L5EFD3), GBB84_23755 (A0A6L5EH99), pduA (GBB84_23795, A0A6L5EHM8)

Pathway: 1,2-propanediol degradation (polyol metabolism) in Citrobacter telavivensis.
